Organism: Citrifermentans bremense. Proteins placed by automatic annotation (unreviewed entries).

Other members. Genes: GEOBRER4_n3673 (A0A6S6M4W7)

Pathway: phosphatidylglycerol biosynthesis (phospholipid metabolism) in Citrifermentans bremense.
